Organism: Dioscorea dumetorum
Source: MapMan bin assignment (PLAZA 5.0)

Genes assigned to this bin (2):
- DDU689G0428
- DDU776G0042

MapMan bin: DNA damage response > homologous recombination repair (HR) > BRCC DNA-damage response complex > component BRCC45
Identifier: 14.3.2.3
Parent bin: DNA damage response > homologous recombination repair (HR) > BRCC DNA-damage response complex
